DTTP biosynthesis in Spiroplasma alleghenense

Class: Pyrimidine metabolism. Proteins placed by automatic annotation (unreviewed entries).

Member: thymidylate synthase (EC 2.1.1.45). Genes: thyA (SALLE_v1c06070, A0A345Z3V0)
  dUMP + (6R)-5,10-methylene-5,6,7,8-tetrahydrofolate = 7,8-dihydrofolate + dTMP [RHEA:12104]
